pyrimidine deoxyribonucleotides de novo biosynthesis II

Organism: Physcomitrella patens
Source: MossCyc enzyme list, placed on PMN pathways by enzyme name (computationally predicted pathway/genome database)

Identifier: PWY-7187
Pathway class: Pyrimidine Deoxyribonucleotide De Novo Biosynthesis
Part of: superpathway of pyrimidine deoxyribonucleotides de novo biosynthesis (E. coli)
Linked pathways: dCTP -> pyrimidine deoxyribonucleotides de novo biosynthesis I
Evidence in the reference record: experimental

Reactions in order:
1. formate + CTP + H+ => dCTP + CO2 + H2O (EC 1.1.98.6; RXN0-723)
   no enzyme is linked to this step in the database
2. H+ + H2O + dCTP => ammonium + dUTP (EC 3.5.4.13; DCTP-DEAM-RXN)
   no enzyme is linked to this step in the database
3. formate + UTP + H+ => dUTP + CO2 + H2O (EC 1.1.98.6; RXN0-724)
   no enzyme is linked to this step in the database
4. dUTP + H2O => H+ + dUMP + diphosphate (EC 3.6.1.23, 3.6.1.9; DUTP-PYROP-RXN)
   enzyme: dUTP diphosphatase, encoded by Pp3c2_1000, Pp3c16_25660, Pp3c4_13400
   follows step 2
5. a 5,10-methylenetetrahydrofolate + dUMP => dTMP + a 7,8-dihydrofolate (EC 2.1.1.45; THYMIDYLATESYN-RXN)
   enzyme: thymidylate synthase, encoded by Pp3c14_22050
6. ATP + dTMP => ADP + dTDP (EC 2.7.4.12, 2.7.4.13, 2.7.4.9; DTMPKI-RXN)
   enzyme: dTMP kinase, encoded by Pp3c14_26780, Pp3c17_14660, Pp3c13_20320
7. ATP + dTDP => ADP + dTTP (EC 2.7.4.6; DTDPKIN-RXN)
   no enzyme is linked to this step in the database

Genes (7): Pp3c2_1000, Pp3c16_25660, Pp3c4_13400, Pp3c14_22050, Pp3c14_26780, Pp3c17_14660, Pp3c13_20320
